MapMan bin: Cytoskeleton organisation > actin and tubulin folding > Prefoldin co-chaperone complex > component PFD2
Species: Cucumis sativus
Database: MapMan bin assignment (MapMan store resource 536)
Identifier: 20.3.2.2
Parent bin: Cytoskeleton organisation > actin and tubulin folding > Prefoldin co-chaperone complex

Genes assigned to this bin (1):
- csav3_5g038350
